Pathway: Purine metabolism - Paraburkholderia aromaticivorans
KEGG pathway parb00230
Organism: Paraburkholderia aromaticivorans (Prokaryotes > Bacteria > Betaproteobacteria > Paraburkholderia)
Projected from a reference pathway through KEGG orthologs, so not all of it need apply to this organism.
Class: Metabolism > Nucleotide metabolism

[De novo purine biosynthesis, PRPP + glutamine => IMP (module M00048, complete in this genome)]
1. 5-Phospho-alpha-D-ribose 1-diphosphate + L-Glutamine => 5-Phosphoribosylamine. 5-Phosphoribosylamine + Diphosphate + L-Glutamate <=> L-Glutamine + 5-Phospho-alpha-D-ribose 1-diphosphate + H2O (R01072, EC 2.4.2.14). Catalysed by amidophosphoribosyltransferase: CJU94_29285.
2. 5-Phosphoribosylamine => 5'-Phosphoribosylglycinamide. ATP + 5-Phosphoribosylamine + Glycine <=> ADP + Orthophosphate + 5'-Phosphoribosylglycinamide (R04144, EC 6.3.4.13). Catalysed by phosphoribosylamine---glycine ligase: CJU94_18765.
3. 5'-Phosphoribosylglycinamide => 5'-Phosphoribosyl-N-formylglycinamide. 10-Formyltetrahydrofolate + 5'-Phosphoribosylglycinamide <=> Tetrahydrofolate + 5'-Phosphoribosyl-N-formylglycinamide (R04325, EC 2.1.2.2). Catalysed by phosphoribosylglycinamide formyltransferase 1: CJU94_09185. Alternatively: Formate + ATP + 5'-Phosphoribosylglycinamide <=> ADP + Orthophosphate + 5'-Phosphoribosyl-N-formylglycinamide (R06974, EC 6.3.1.21). Catalysed by phosphoribosylglycinamide formyltransferase 2: CJU94_19110.
4. 5'-Phosphoribosyl-N-formylglycinamide => 2-(Formamido)-N1-(5'-phosphoribosyl)acetamidine. ATP + 5'-Phosphoribosyl-N-formylglycinamide + L-Glutamine + H2O <=> ADP + Orthophosphate + 2-(Formamido)-N1-(5'-phosphoribosyl)acetamidine + L-Glutamate (R04463, EC 6.3.5.3). Catalysed by phosphoribosylformylglycinamidine synthase: CJU94_15405.
5. 2-(Formamido)-N1-(5'-phosphoribosyl)acetamidine => Aminoimidazole ribotide. ATP + 2-(Formamido)-N1-(5'-phosphoribosyl)acetamidine <=> ADP + Orthophosphate + Aminoimidazole ribotide (R04208, EC 6.3.3.1). Catalysed by phosphoribosylformylglycinamidine cyclo-ligase: CJU94_02495.
6. Aminoimidazole ribotide => 5-Carboxyamino-1-(5-phospho-D-ribosyl)imidazole. ATP + Aminoimidazole ribotide + HCO3- <=> ADP + Orthophosphate + 5-Carboxyamino-1-(5-phospho-D-ribosyl)imidazole (R07404, EC 6.3.4.18). Catalysed by 5-(carboxyamino)imidazole ribonucleotide synthase: CJU94_08605.
7. 5-Carboxyamino-1-(5-phospho-D-ribosyl)imidazole <=> 1-(5-Phospho-D-ribosyl)-5-amino-4-imidazolecarboxylate (R07405, EC 5.4.99.18). Catalysed by 5-(carboxyamino)imidazole ribonucleotide mutase: purE (CJU94_08600).
8. 1-(5-Phospho-D-ribosyl)-5-amino-4-imidazolecarboxylate <=> 1-(5'-Phosphoribosyl)-5-amino-4-(N-succinocarboxamide)-imidazole. ATP + 1-(5-Phospho-D-ribosyl)-5-amino-4-imidazolecarboxylate + L-Aspartate <=> ADP + Orthophosphate + 1-(5'-Phosphoribosyl)-5-amino-4-(N-succinocarboxamide)-imidazole (R04591, EC 6.3.2.6). Catalysed by phosphoribosylaminoimidazole-succinocarboxamide synthase: CJU94_08595.
9. 1-(5'-Phosphoribosyl)-5-amino-4-(N-succinocarboxamide)-imidazole <=> 1-(5'-Phosphoribosyl)-5-amino-4-imidazolecarboxamide. 1-(5'-Phosphoribosyl)-5-amino-4-(N-succinocarboxamide)-imidazole <=> Fumarate + 1-(5'-Phosphoribosyl)-5-amino-4-imidazolecarboxamide (R04559, EC 4.3.2.2). Catalysed by adenylosuccinate lyase: CJU94_08125.
10. 1-(5'-Phosphoribosyl)-5-amino-4-imidazolecarboxamide => 1-(5'-Phosphoribosyl)-5-formamido-4-imidazolecarboxamide. 10-Formyltetrahydrofolate + 1-(5'-Phosphoribosyl)-5-amino-4-imidazolecarboxamide <=> Tetrahydrofolate + 1-(5'-Phosphoribosyl)-5-formamido-4-imidazolecarboxamide (R04560, EC 2.1.2.3). Catalysed by phosphoribosylaminoimidazolecarboxamide formyltransferase / IMP cyclohydrolase: CJU94_08250.
11. 1-(5'-Phosphoribosyl)-5-formamido-4-imidazolecarboxamide <=> IMP. IMP + H2O <=> 1-(5'-Phosphoribosyl)-5-formamido-4-imidazolecarboxamide (R01127, EC 3.5.4.10). Catalysed by phosphoribosylaminoimidazolecarboxamide formyltransferase / IMP cyclohydrolase: CJU94_08250.

[Purine degradation, xanthine => urea (module M00546, complete in this genome)]
1. Xanthine => Urate. Xanthine + NAD+ + H2O <=> Urate + NADH + H+ (R02103, EC 1.17.1.4). Catalysed by xanthine dehydrogenase YagR molybdenum-binding subunit: CJU94_22555, CJU94_32450; xanthine dehydrogenase YagS FAD-binding subunit: CJU94_22560, CJU94_32455; xanthine dehydrogenase small subunit: xdhA (CJU94_02270), xdhA (CJU94_09755); xanthine dehydrogenase large subunit: xdhB (CJU94_02265), xdhB (CJU94_09750); xanthine dehydrogenase YagT iron-sulfur-binding subunit: CJU94_22565, CJU94_32460.
2. Urate => 5-Hydroxyisourate. Urate + NADH + H+ + Oxygen <=> 5-Hydroxyisourate + NAD+ + H2O (R09514, EC 1.14.13.113). Catalysed by FAD-dependent urate hydroxylase: CJU94_14785, CJU94_21780.
3. 5-Hydroxyisourate => 5-Hydroxy-2-oxo-4-ureido-2,5-dihydro-1H-imidazole-5-carboxylate. 5-Hydroxyisourate + H2O <=> 5-Hydroxy-2-oxo-4-ureido-2,5-dihydro-1H-imidazole-5-carboxylate (R06601, EC 3.5.2.17). Catalysed by 5-hydroxyisourate hydrolase: uraH (CJU94_13715).
4. 5-Hydroxy-2-oxo-4-ureido-2,5-dihydro-1H-imidazole-5-carboxylate => (S)-Allantoin. 5-Hydroxy-2-oxo-4-ureido-2,5-dihydro-1H-imidazole-5-carboxylate <=> (S)-Allantoin + CO2 (R06604, EC 4.1.1.97). Catalysed by 2-oxo-4-hydroxy-4-carboxy-5-ureidoimidazoline decarboxylase: uraD (CJU94_13685).
5. (S)-Allantoin <=> Allantoate. (S)-Allantoin + H2O <=> Allantoate (R02425, EC 3.5.2.5). Catalysed by allantoinase: CJU94_13680.
6. Allantoate <=> Urea. Allantoate + H2O <=> (S)-Ureidoglycolate + Urea (R02422, EC 3.5.3.4). Catalysed by allantoicase: alc (CJU94_08020), alc (CJU94_13690).

[Adenine ribonucleotide degradation, AMP => Urate (module M00958, complete in this genome)]
1. AMP => IMP. Reaction R00181. No gene is listed for this step.
2. IMP => Inosine. IMP + H2O <=> Inosine + Orthophosphate (R01126, EC 3.1.3.5). Catalysed by 5'-nucleotidase: CJU94_03045; 5'/3'-nucleotidase: CJU94_22870, CJU94_15990.
3. From the substrate of step 1: AMP => Adenosine. AMP + H2O <=> Adenosine + Orthophosphate (R00183, EC 3.1.3.5). Catalysed by 5'-nucleotidase: CJU94_03045; 5'/3'-nucleotidase: CJU94_22870, CJU94_15990.
4. Adenosine => Inosine. Adenosine + H2O <=> Inosine + Ammonia (R01560, EC 3.5.4.4). Catalysed by purine-nucleoside/S-methyl-5'-thioadenosine phosphorylase / adenosine deaminase: CJU94_15950.
5. Inosine <=> Hypoxanthine. Inosine + Orthophosphate <=> Hypoxanthine + alpha-D-Ribose 1-phosphate (R01863, EC 2.4.2.1). Catalysed by purine-nucleoside/S-methyl-5'-thioadenosine phosphorylase / adenosine deaminase: CJU94_15950.
6. Hypoxanthine => Xanthine. Hypoxanthine + NAD+ + H2O <=> Xanthine + NADH + H+ (R01768, EC 1.17.1.4). Catalysed by xanthine dehydrogenase YagR molybdenum-binding subunit: CJU94_22555, CJU94_32450; xanthine dehydrogenase YagS FAD-binding subunit: CJU94_22560, CJU94_32455; xanthine dehydrogenase small subunit: xdhA; xanthine dehydrogenase large subunit: xdhB; xanthine dehydrogenase YagT iron-sulfur-binding subunit: CJU94_22565, CJU94_32460.
7. Xanthine => Urate. Reaction R02103 (CJU94_22555, CJU94_32450, CJU94_22560, CJU94_32455, xdhA, xdhB, CJU94_22565, CJU94_32460), as in step 1 of module M00546.

[Guanine ribonucleotide biosynthesis, IMP => GDP,GTP (module M00050, complete in this genome)]
1. IMP => Xanthosine 5'-phosphate. IMP + NAD+ + H2O <=> Xanthosine 5'-phosphate + NADH + H+ (R01130, EC 1.1.1.205). Catalysed by IMP dehydrogenase: CJU94_12985.
2. Xanthosine 5'-phosphate => GMP. ATP + Xanthosine 5'-phosphate + Ammonia <=> AMP + Diphosphate + GMP (R01230, EC 6.3.5.2). Catalysed by GMP synthase (glutamine-hydrolysing): CJU94_05550, CJU94_12995. Alternatively: ATP + Xanthosine 5'-phosphate + L-Glutamine + H2O <=> AMP + Diphosphate + GMP + L-Glutamate (R01231, EC 6.3.5.2). Catalysed by GMP synthase (glutamine-hydrolysing): CJU94_05550, CJU94_12995.
3. GMP <=> GDP. ATP + GMP <=> ADP + GDP (R00332, EC 2.7.4.8). Catalysed by guanylate kinase: CJU94_09530.
4. GDP <=> GTP. ATP + GDP <=> ADP + GTP (R00330, EC 2.7.4.6). Catalysed by nucleoside-diphosphate kinase: CJU94_12400.

[Adenine ribonucleotide biosynthesis, IMP => ADP,ATP (module M00049, complete in this genome)]
1. IMP => N6-(1,2-Dicarboxyethyl)-AMP. GTP + IMP + L-Aspartate <=> GDP + Orthophosphate + N6-(1,2-Dicarboxyethyl)-AMP (R01135, EC 6.3.4.4). Catalysed by adenylosuccinate synthase: CJU94_12470.
2. N6-(1,2-Dicarboxyethyl)-AMP => AMP. N6-(1,2-Dicarboxyethyl)-AMP <=> Fumarate + AMP (R01083, EC 4.3.2.2). Catalysed by adenylosuccinate lyase: CJU94_08125.
3. AMP <=> ADP. ATP + AMP <=> 2 ADP (R00127, EC 2.7.4.3). Catalysed by adenylate kinase: CJU94_08950.
4. ADP <=> ATP. ATP + NDP <=> ADP + Nucleoside triphosphate (R00331, EC 2.7.4.6). Catalysed by nucleoside-diphosphate kinase: CJU94_12400.

[Deoxyribonucleotide biosynthesis, ADP/GDP/CDP/UDP => dATP/dGTP/dCTP/dUTP (module M00053, complete in this genome)]
1. ADP => dADP. dADP + Thioredoxin disulfide + H2O <=> Thioredoxin + ADP (R02017, EC 1.17.4.1). Catalysed by ribonucleoside-diphosphate reductase alpha chain: CJU94_07790, CJU94_21025, CJU94_37055; ribonucleoside-diphosphate reductase beta chain: CJU94_07795, CJU94_37045.
2. dADP <=> dATP. ATP + dADP <=> ADP + dATP (R01137, EC 2.7.4.6). Catalysed by nucleoside-diphosphate kinase: CJU94_12400.
3. New starting compound: GDP => dGDP. dGDP + Thioredoxin disulfide + H2O <=> GDP + Thioredoxin (R02019, EC 1.17.4.1). Catalysed by ribonucleoside-diphosphate reductase alpha chain: CJU94_07790, CJU94_21025, CJU94_37055; ribonucleoside-diphosphate reductase beta chain: CJU94_07795, CJU94_37045.
4. dGDP <=> dGTP. ATP + dGDP <=> ADP + dGTP (R01857, EC 2.7.4.6). Catalysed by nucleoside-diphosphate kinase: CJU94_12400.
5. New starting compound: CDP => dCDP. dCDP + Thioredoxin disulfide + H2O <=> Thioredoxin + CDP (R02024, EC 1.17.4.1). Catalysed by ribonucleoside-diphosphate reductase alpha chain: CJU94_07790, CJU94_21025, CJU94_37055; ribonucleoside-diphosphate reductase beta chain: CJU94_07795, CJU94_37045.
6. dCDP => dCTP. ATP + dCDP <=> ADP + dCTP (R02326, EC 2.7.4.6). Catalysed by nucleoside-diphosphate kinase: CJU94_12400.
7. New starting compound: UDP => dUDP. dUDP + Thioredoxin disulfide + H2O <=> Thioredoxin + UDP (R02018, EC 1.17.4.1). Catalysed by ribonucleoside-diphosphate reductase alpha chain: CJU94_07790, CJU94_21025, CJU94_37055; ribonucleoside-diphosphate reductase beta chain: CJU94_07795, CJU94_37045.
8. dUDP => dUTP. ATP + dUDP <=> ADP + dUTP (R02331, EC 2.7.4.6). Catalysed by nucleoside-diphosphate kinase: CJU94_12400.

[Guanine ribonucleotide degradation, GMP => Urate (module M00959, complete in this genome)]
1. GMP => Guanosine. GMP + H2O <=> Guanosine + Orthophosphate (R01227, EC 3.1.3.5). Catalysed by 5'-nucleotidase: CJU94_03045; 5'/3'-nucleotidase: CJU94_22870, CJU94_15990.
2. Guanosine <=> Guanine. Guanosine + Orthophosphate <=> Guanine + alpha-D-Ribose 1-phosphate (R02147, EC 2.4.2.1). Catalysed by purine-nucleoside/S-methyl-5'-thioadenosine phosphorylase / adenosine deaminase: CJU94_15950.
3. Guanine => Xanthine. Guanine + H2O <=> Xanthine + Ammonia (R01676, EC 3.5.4.3). Catalysed by guanine deaminase: guaD (CJU94_09735).
4. Xanthine => Urate. Reaction R02103 (CJU94_22555, CJU94_32450, CJU94_22560, CJU94_32455, xdhA, xdhB, CJU94_22565, CJU94_32460), as in step 1 of module M00546.

[Further reactions]
* D-Ribose 5-phosphate => 5-Phospho-alpha-D-ribose 1-diphosphate. ATP + D-Ribose 5-phosphate <=> AMP + 5-Phospho-alpha-D-ribose 1-diphosphate (R01049, EC 2.7.6.1). Catalysed by ribose-phosphate pyrophosphokinase: CJU94_03360.
* 1-(5'-Phosphoribosyl)-5-amino-4-imidazolecarboxamide <=> 5-Amino-4-imidazolecarboxyamide. 1-(5'-Phosphoribosyl)-5-amino-4-imidazolecarboxamide + Diphosphate <=> 5-Amino-4-imidazolecarboxyamide + 5-Phospho-alpha-D-ribose 1-diphosphate (R04378, EC 2.4.2.7). Catalysed by adenine phosphoribosyltransferase: CJU94_03265.
* AMP => Adenine. AMP + H2O <=> Adenine + D-Ribose 5-phosphate (R00182, EC 3.2.2.4). Catalysed by AMP nucleosidase: CJU94_29475.
* Adenine => Hypoxanthine. Adenine + H2O <=> Hypoxanthine + Ammonia (R01244, EC 3.5.4.2). Catalysed by adenine deaminase: CJU94_09740.
* Hypoxanthine => IMP. IMP + Diphosphate <=> Hypoxanthine + 5-Phospho-alpha-D-ribose 1-diphosphate (R01132, EC 2.4.2.8). Catalysed by hypoxanthine phosphoribosyltransferase: CJU94_07765.
* dAMP <=> dADP. ATP + dAMP <=> ADP + dADP (R01547, EC 2.7.4.3). Catalysed by adenylate kinase: CJU94_08950.
* dAMP <=> Deoxyadenosine. dAMP + H2O <=> Deoxyadenosine + Orthophosphate (R02088, EC 3.1.3.5). Catalysed by 5'-nucleotidase: CJU94_03045; 5'/3'-nucleotidase: CJU94_22870, CJU94_15990.
* AMP <=> Adenine. AMP + Diphosphate <=> Adenine + 5-Phospho-alpha-D-ribose 1-diphosphate (R00190, EC 2.4.2.7). Catalysed by adenine phosphoribosyltransferase: CJU94_03265.
* Adenosine <=> AMP. ATP + Adenosine <=> ADP + AMP (R00185, EC 2.7.1.20). Catalysed by adenosine kinase: CJU94_07815.
* Adenosine <=> Adenine. Adenosine + Orthophosphate <=> Adenine + alpha-D-Ribose 1-phosphate (R01561, EC 2.4.2.1). Catalysed by purine-nucleoside/S-methyl-5'-thioadenosine phosphorylase / adenosine deaminase: CJU94_15950.
* Xanthine => Xanthosine 5'-phosphate. Xanthosine 5'-phosphate + Diphosphate <=> Xanthine + 5-Phospho-alpha-D-ribose 1-diphosphate (R02142, EC 2.4.2.8). Catalysed by hypoxanthine phosphoribosyltransferase: CJU94_07765.
* Xanthosine 5'-phosphate => Xanthosine. Xanthosine 5'-phosphate + H2O <=> Xanthosine + Orthophosphate (R02719, EC 3.1.3.5). Catalysed by 5'-nucleotidase: CJU94_03045; 5'/3'-nucleotidase: CJU94_22870, CJU94_15990.
* (S)-Allantoin <=> (R)(-)-Allantoin (R03925, EC 5.1.99.3). Catalysed by allantoin racemase: CJU94_13675, CJU94_11805.
* (S)-Ureidoglycolate <=> Urea + Glyoxylate. (S)-Ureidoglycolate <=> Glyoxylate + Urea (R00776, EC 4.3.2.3). Catalysed by ureidoglycolate lyase: CJU94_08025, CJU94_13695; ureidoglycolate lyase: CJU94_28995.
* Urea => HCO3- + Ammonia. Urea + 2 H2O <=> HCO3- + 2 Ammonia (R13420, EC 3.5.1.5). Catalysed by urease subunit alpha: ureC (CJU94_01545); urease subunit beta: CJU94_01540; urease subunit gamma: ureA (CJU94_01535).
* Carbamoyl phosphate => HCO3- + Ammonia. ATP + Ammonia + HCO3- <=> ADP + Carbamoyl phosphate + H2O (R00150, EC 2.7.2.2). Catalysed by carbamate kinase: arcC (CJU94_15685).
* Oxamate => Oxalate + Ammonia. Oxamate + H2O <=> Oxalate + Ammonia (R11617, EC 3.5.1.126). Catalysed by oxamate amidohydrolase: CJU94_34305.
* ADP => P1,P4-Bis(5'-adenosyl)tetraphosphate. ADP + ATP <=> Orthophosphate + P1,P4-Bis(5'-adenosyl)tetraphosphate (R00126, EC 2.7.7.53). Catalysed by sulfate adenylyltransferase (ADP) / ATP adenylyltransferase: CJU94_11900.
* P1,P4-Bis(5'-adenosyl)tetraphosphate => ADP. P1,P4-Bis(5'-adenosyl)tetraphosphate + H2O <=> 2 ADP (R00125, EC 3.6.1.41). Catalysed by bis(5'-nucleosyl)-tetraphosphatase (symmetrical): CJU94_01860.
* ATP => 3',5'-Cyclic AMP. ATP <=> 3',5'-Cyclic AMP + Diphosphate (R00089, EC 4.6.1.1). Catalysed by adenylate cyclase: CJU94_25205, CJU94_35490.
* 3',5'-Cyclic AMP => AMP. 3',5'-Cyclic AMP + H2O <=> AMP (R00191, EC 3.1.4.53). Catalysed by 3',5'-cyclic-AMP phosphodiesterase: CJU94_11590.
* Guanine => GMP. GMP + Diphosphate <=> Guanine + 5-Phospho-alpha-D-ribose 1-diphosphate (R01229, EC 2.4.2.8). Catalysed by hypoxanthine phosphoribosyltransferase: CJU94_07765.
* dGTP => dGMP. dGTP + H2O <=> dGMP + Diphosphate (R01855, EC 3.6.1.-). Catalysed by XTP/dITP diphosphohydrolase: rdgB (CJU94_09515).
* dGMP <=> Deoxyguanosine. dGMP + H2O <=> Deoxyguanosine + Orthophosphate (R01968, EC 3.1.3.5). Catalysed by 5'-nucleotidase: CJU94_03045; 5'/3'-nucleotidase: CJU94_22870, CJU94_15990.
* dGMP <=> dGDP. ATP + dGMP <=> ADP + dGDP (R02090, EC 2.7.4.8). Catalysed by guanylate kinase: CJU94_09530.
* N6-Succino-2-amino-2'-deoxyadenylate => dZMP. N6-Succino-2-amino-2'-deoxyadenylate <=> dZMP + Fumarate (R12851, EC 4.3.2.2). Catalysed by adenylosuccinate lyase: CJU94_08125.
* dZMP => dZDP. dZMP + ATP <=> dZDP + ADP (R12852, EC 2.7.4.8). Catalysed by guanylate kinase: CJU94_09530.
* dZDP => dZTP. dZDP + ATP <=> dZTP + ADP (R12853, EC 2.7.4.6). Catalysed by nucleoside-diphosphate kinase: CJU94_12400.
* dGTP => Deoxyguanosine. dGTP + H2O <=> Deoxyguanosine + Triphosphate (R01856, EC 3.1.5.1). Catalysed by dGTPase: CJU94_06955.
* GTP => Guanosine 3'-diphosphate 5'-triphosphate. ATP + GTP <=> AMP + Guanosine 3'-diphosphate 5'-triphosphate (R00429, EC 2.7.6.5). Catalysed by GTP pyrophosphokinase: CJU94_11140; GTP diphosphokinase / guanosine-3',5'-bis(diphosphate) 3'-diphosphatase: CJU94_09540.
* Guanosine 3'-diphosphate 5'-triphosphate <=> Guanosine 3',5'-bis(diphosphate). Guanosine 3'-diphosphate 5'-triphosphate + H2O <=> Guanosine 3',5'-bis(diphosphate) + Orthophosphate (R03409, EC 3.6.1.11, 3.6.1.40). Catalysed by exopolyphosphatase / guanosine-5'-triphosphate,3'-diphosphate pyrophosphatase: ppx (CJU94_10710).
* Guanosine 3',5'-bis(diphosphate) <=> GDP. Guanosine 3',5'-bis(diphosphate) + H2O <=> GDP + Diphosphate (R00336, EC 3.1.7.2). Catalysed by GTP diphosphokinase / guanosine-3',5'-bis(diphosphate) 3'-diphosphatase: CJU94_09540.
* GTP => 3',5'-Cyclic GMP. GTP <=> 3',5'-Cyclic GMP + Diphosphate (R00434, EC 4.6.1.1). Catalysed by adenylate cyclase: CJU94_25205, CJU94_35490.
* IDP <=> ITP. ATP + IDP <=> ADP + ITP (R00722, EC 2.7.4.6). Catalysed by nucleoside-diphosphate kinase: CJU94_12400.
* ITP => IMP. ITP + H2O <=> IMP + Diphosphate (R00720, EC 3.6.1.66). Catalysed by XTP/dITP diphosphohydrolase: rdgB.
* ADP-ribose => D-Ribose 5-phosphate. ADP-ribose + H2O <=> AMP + D-Ribose 5-phosphate (R01054, EC 3.6.1.13, 3.6.1.-). Catalysed by ADP-ribose diphosphatase: CJU94_18465.
* alpha-D-Ribose 1-phosphate <=> D-Ribose 5-phosphate (R01057, EC 5.4.2.2). Catalysed by phosphomannomutase / phosphoglucomutase: CJU94_01580.
* XTP => Xanthosine 5'-phosphate. XTP + H2O <=> Xanthosine 5'-phosphate + Diphosphate (R02720, EC 3.6.1.66). Catalysed by XTP/dITP diphosphohydrolase: rdgB.
* dIDP <=> dITP. ATP + dIDP <=> ADP + dITP (R03530, EC 2.7.4.6). Catalysed by nucleoside-diphosphate kinase: CJU94_12400.
* dITP => 2'-Deoxyinosine 5'-phosphate. dITP + H2O <=> 2'-Deoxyinosine 5'-phosphate + Diphosphate (R03531, EC 3.6.1.66). Catalysed by XTP/dITP diphosphohydrolase: rdgB.
* 3'-AMP => Adenosine. 3'-AMP + H2O <=> Adenosine + Orthophosphate (R01562, EC 3.1.3.6). Catalysed by 5'/3'-nucleotidase: CJU94_22870, CJU94_15990.
* Guanosine 3'-phosphate => Guanosine. Guanosine 3'-phosphate + H2O <=> Guanosine + Orthophosphate (R02148, EC 3.1.3.6). Catalysed by 5'/3'-nucleotidase: CJU94_22870, CJU94_15990.
* Sulfate => Adenylyl sulfate. ATP + Sulfate <=> Diphosphate + Adenylyl sulfate (R00529, EC 2.7.7.4). Catalysed by sulfate adenylyltransferase subunit 1: CJU94_01395; sulfate adenylyltransferase subunit 2: CJU94_01400.
* Adenylyl sulfate => 3'-Phosphoadenylyl sulfate. ATP + Adenylyl sulfate <=> ADP + 3'-Phosphoadenylyl sulfate (R00509, EC 2.7.1.25). Catalysed by adenylylsulfate kinase: cysC (CJU94_16380), cysC (CJU94_01925).
* Adenylyl sulfate => P1,P4-Bis(5'-adenosyl)tetraphosphate. Adenylyl sulfate + ATP <=> Sulfate + P1,P4-Bis(5'-adenosyl)tetraphosphate (R01618, EC 2.7.7.53). Catalysed by sulfate adenylyltransferase (ADP) / ATP adenylyltransferase: CJU94_11900.

[Compounds on the reference map, across all species]
ATP; ADP; CO2; Ammonia; AMP; GDP; Glycine; DNA; GTP; RNA; Glyoxylate; 3'-Phosphoadenylyl sulfate; Adenosine 3',5'-bisphosphate; Sulfate; L-Glutamine; ITP; Urea; IDP; D-Ribose 5-phosphate; 5-Phospho-alpha-D-ribose 1-diphosphate; IMP; dATP; GMP; Adenine; Carbamoyl phosphate; dADP; Oxalate; Adenosine; Adenylyl sulfate; Guanine; Hypoxanthine; dGTP; HCO3-; Inosine; ADP-ribose; Deoxyguanosine; dAMP; dGDP; dGMP; Urate; Xanthine; Guanosine; Allantoate; Deoxyadenosine; 3',5'-Cyclic AMP; (S)-Ureidoglycolate; alpha-D-Ribose 1-phosphate; Xanthosine 5'-phosphate; XTP; Oxalureate; 3',5'-Cyclic GMP; Guanosine 3',5'-bis(diphosphate); P1,P4-Bis(5'-adenosyl)tetraphosphate; P1,P4-Bis(5'-guanosyl) tetraphosphate; dIDP; dITP; 3'-AMP; Oxamate; Xanthosine; (S)-Ureidoglycine; (R)(-)-Allantoin; (S)-Allantoin; 2',3'-Cyclic AMP; N-Formiminoglycine; 5-Phosphoribosylamine; Aminoimidazole ribotide; Adenosine tetraphosphate; Inosine 5'-tetraphosphate; N6-(1,2-Dicarboxyethyl)-AMP; 5'-Phosphoribosylglycinamide; 5-Amino-4-imidazolecarboxyamide; 5'-Phosphoribosyl-N-formylglycinamide; P1,P4-Bis(5'-xanthosyl) tetraphosphate; Guanosine 3'-diphosphate 5'-triphosphate; 2-(Formamido)-N1-(5'-phosphoribosyl)acetamidine; 1-(5'-Phosphoribosyl)-5-amino-4-imidazolecarboxamide; 1-(5'-Phosphoribosyl)-5-formamido-4-imidazolecarboxamide; 1-(5-Phospho-D-ribosyl)-5-amino-4-imidazolecarboxylate; 1-(5'-Phosphoribosyl)-5-amino-4-(N-succinocarboxamide)-imidazole; 5-Aminoimidazole; Deoxyinosine; Urate-3-ribonucleoside; 5-Ureido-4-imidazole carboxylate; 5-Amino-4-imidazole carboxylate; Acetyl adenylate; Guanosine 3'-phosphate; 2',3'-Cyclic GMP; Imidazolone; 2'-Deoxyinosine 5'-phosphate; P1,P3-Bis(5'-adenosyl) triphosphate; 5'-Benzoylphosphoadenosine; 5'-Butyrylphosphoinosine; 5-Hydroxyisourate; 5-Hydroxy-2-oxo-4-ureido-2,5-dihydro-1H-imidazole-5-carboxylate; 5-Carboxyamino-1-(5-phospho-D-ribosyl)imidazole; N6-Succino-2-amino-2'-deoxyadenylate; dZMP; dZDP; dZTP; 8-Hydroxyadenine; 2,8-Dihydroxyadenine

[Modules complete in this genome]
* De novo purine biosynthesis, PRPP + glutamine => IMP (M00048)
* Adenine ribonucleotide biosynthesis, IMP => ADP,ATP (M00049)
* Guanine ribonucleotide biosynthesis, IMP => GDP,GTP (M00050)
* Deoxyribonucleotide biosynthesis, ADP/GDP/CDP/UDP => dATP/dGTP/dCTP/dUTP (M00053)
* PRPP biosynthesis, ribose-5P => PRPP (M00005)
* Purine degradation, xanthine => urea (M00546)
* Guanine ribonucleotide degradation, GMP => Urate (M00959)
* Adenine ribonucleotide degradation, AMP => Urate (M00958)

[Related pathways]
* Pentose phosphate pathway; Arginine biosynthesis; Alanine, aspartate and glutamate metabolism; Glycine, serine and threonine metabolism; Histidine metabolism; Glyoxylate and dicarboxylate metabolism; Thiamine metabolism; Riboflavin metabolism; Folate biosynthesis
